One subsystem of EMBL GEMs Porphyrobacter neustonensis DSM 9434, a genome-scale metabolic model of Porphyrobacter neustonensis DSM 9434: 12 reactions and 5 genes.
The model file names no subsystems; reactions are grouped by the subsystem or pathway that their identifiers have in BiGG, VMH, KEGG or MetaCyc, so a group may be only a fragment of its pathway.

reaction | equation | compartment | EC | gene rule | PMID
3-methylbutanoic acid transport via diffusion (extracellular to periplasm) | 3-Methylbutanoic acid [extracellular space] <=> 3-Methylbutanoic acid [periplasm] | several | - | WP_068350059.1 or WP_068351226.1 | -
Arsenate transporter (extracellular to periplasm) | Arsenate [extracellular space] <=> Arsenate [periplasm] | several | - | WP_068350059.1 or WP_068351226.1 | -
Fe-enterobactin transport via ton system (extracellular) | Fe-enterobactin [extracellular space] + H+ [periplasm] => H+ [cytosol] + Fe-enterobactin [periplasm] | several | - | - | -
Guanine transport via diffusion (extracellular to periplasm) | Guanine [extracellular space] <=> Guanine [periplasm] | several | - | WP_068350059.1 or WP_068351226.1 | -
4-hydroxyphenylacetate transport via diffusion (extracellular to periplasm) | 4-Hydroxyphenylacetate [extracellular space] <=> 4-Hydroxyphenylacetate [periplasm] | several | - | - | -
Isobutyrate transport via diffusion (extracellular to periplasm) | Isobutyrate [extracellular space] <=> Isobutyrate [periplasm] | several | - | WP_068350059.1 or WP_068351226.1 | -
Oxalate:Formate antiporter (extracellular to periplasm) | Oxalate [extracellular space] <=> Oxalate [periplasm] | several | - | WP_068350059.1 or WP_068351226.1 | -
Toluene  outer membrane porin transport | Toluene [extracellular space] <=> Toluene [periplasm] | several | - | WP_068350059.1 or WP_068351226.1 | -
Novobiocin transport via diffusion (extracellular to periplasm) | Novobiocin [extracellular space] <=> Novobiocin [periplasm] | several | - | none (spontaneous) | -
Novobiocin transport via TolC system | H+ [periplasm] + Novobiocin [periplasm] => H+ [cytosol] + Novobiocin [extracellular space] | several | - | WP_068350219.1 and WP_068353198.1 and WP_068353205.1 | -
Rifampin transport via diffusion (extracellular to periplasm) | Rifampin [extracellular space] <=> Rifampin [periplasm] | several | - | none (spontaneous) | -
Rifampin transport via TolC system | H+ [periplasm] + Rifampin [periplasm] => H+ [cytosol] + Rifampin [extracellular space] | several | - | WP_068350219.1 and WP_068353198.1 and WP_068353205.1 | -

Subsystem: Transport, Outer Membrane